A KEGG organism pathway
Organism: Ruminiclostridium herbifermentans (Prokaryotes > Bacteria > Clostridia > Ruminiclostridium)
Derived from the reference map by orthology, which does not show that the pathway is active here.

Interactions and regulation (reference wiring, genes placed by orthology):
  EHE19_003300 [fruK] is linked to beta-D-Fructose 1,6-bisphosphate (relation type not given).

Genes:
  EHE19_004045: HPr family phosphocarrier protein [K02784]
  EHE19_005370: HPr family phosphocarrier protein [K02784]
  EHE19_003300: 1-phosphofructokinase family hexose kinase [K00882; EC 2.7.1.56]

Name of this pathway: Phosphotransferase system (PTS) - Ruminiclostridium herbifermentans
KEGG pathway rher02060
Class: Environmental Information Processing > Membrane transport
